Trehalose biosynthesis in Legionella jordanis

Class: Glycan biosynthesis. Proteins placed by automatic annotation (unreviewed entries).

Other members. Genes: treZ (Ljor_1430, A0A0W0VAM8)
